Protoheme biosynthesis in Streptomyces finlayi

Class: Porphyrin-containing compound metabolism. Proteins placed by automatic annotation (unreviewed entries).

Member: coproporphyrinogen III oxidase (coproporphyrin-forming) (EC 1.3.3.15). Genes: hemG (F0344_05510, A0A7G7BFM1)
  coproporphyrinogen III + 3 O2 = coproporphyrin III + 3 H2O2 [RHEA:43436]
Member: coproporphyrin ferrochelatase (EC 4.99.1.9). Genes: cpfC (F0344_06885, A0A7G7BGA5)
  Fe-coproporphyrin III + 2 H(+) = coproporphyrin III + Fe(2+) [RHEA:49572]
